One subsystem of EMBL GEMs Blochmannia endosymbiont of Camponotus Colobopsis obliquus 757, a genome-scale metabolic model of Blochmannia endosymbiont of Camponotus Colobopsis obliquus 757: 22 reactions and 7 genes.
The model file names no subsystems; reactions are grouped by the subsystem or pathway that their identifiers have in BiGG, VMH, KEGG or MetaCyc, so a group may be only a fragment of its pathway.

1. Acetaldehyde reversible transport
   Acetaldehyde [extracellular space] <=> Acetaldehyde [cytosol]
   Genes: none (spontaneous)

2. N-acetyl-D-mannosamine transport via PTS
   Phosphoenolpyruvate [cytosol] + N-Acetyl-D-mannosamine [extracellular space] => N-Acetyl-D-mannosamine 6-phosphate [cytosol] + Pyruvate [cytosol]
   Genes: WP_046305100.1 and WP_046305102.1 and WP_046305104.1 and WP_046305182.1 and WP_046305183.1

3. ARGtiDF
   L-Arginine [extracellular space] <=> L-Arginine [cytosol]

4. Butyrate transport via proton symport, reversible
   Butyrate (n-C4:0) [extracellular space] + H+ [extracellular space] <=> Butyrate (n-C4:0) [cytosol] + H+ [cytosol]

5. Benzoate transport (diffusion)
   Benzoate [extracellular space] <=> Benzoate [cytosol]
   Genes: none (spontaneous)

6. CO2 transporter via diffusion
   CO2 [extracellular space] <=> CO2 [cytosol]
   Genes: none (spontaneous)

7. Ethanolamine transport via diffusion  extracellular
   Ethanolamine [extracellular space] <=> Ethanolamine [cytosol]

8. Fructose transport via PEP:Pyr PTS (f6p generating)
   Phosphoenolpyruvate [cytosol] + D-Fructose [extracellular space] => D-Fructose 6-phosphate [cytosol] + Pyruvate [cytosol]
   Genes: WP_046305100.1 and WP_046305102.1 and WP_046305104.1 and WP_046305182.1 and WP_046305183.1

9. L-fucose transport via proton symport
   L-Fucose [extracellular space] + H+ [extracellular space] <=> L-Fucose [cytosol] + H+ [cytosol]

10. Glycolate transport via proton symport, reversible
   Glycolate [extracellular space] + H+ [extracellular space] <=> Glycolate [cytosol] + H+ [cytosol]

11. Guanine reversible transport via proton symport
   Guanine [extracellular space] + H+ [extracellular space] => Guanine [cytosol] + H+ [cytosol]

12. H2O transport via diffusion
   H2O [extracellular space] <=> H2O [cytosol]
   Genes: none (spontaneous)

13. H2St
   Hydrogen sulfide [extracellular space] <=> Hydrogen sulfide [cytosol]
   Genes: none (spontaneous)

14. Hypoxanthine transport
   Hypoxanthine [extracellular space] <=> Hypoxanthine [cytosol]

15. L-idonate transport via proton symport, reversible, EC 3.6.3
   H+ [extracellular space] + L-Idonate [extracellular space] <=> H+ [cytosol] + L-Idonate [cytosol]

16. Sodium proton antiporter  HNA is 11
   Sodium [cytosol] + H+ [extracellular space] => H+ [cytosol] + Sodium [extracellular space]
   Genes: WP_046304486.1

17. Ammonia reversible transport
   Ammonium [extracellular space] <=> Ammonium [cytosol]
   Genes: none (spontaneous)

18. Nmntp
   H+ [extracellular space] + NMN [extracellular space] => H+ [cytosol] + NMN [cytosol]

19. O2 transport  diffusion
   O2 [extracellular space] <=> O2 [cytosol]
   Genes: none (spontaneous)

20. Phosphate reversible transport via symport
   H+ [extracellular space] + Phosphate [extracellular space] <=> H+ [cytosol] + Phosphate [cytosol]
   Genes: WP_046305346.1

21. Xanthine reversible transport
   Xanthine [extracellular space] <=> Xanthine [cytosol]

22. Xanthosine transport in via proton symport
   H+ [extracellular space] + Xanthosine [extracellular space] <=> H+ [cytosol] + Xanthosine [cytosol]

Subsystem: Transport, extracellular